Chromatin organisation > post-translational histone modification > histone acetylation > NuA4 histone acetyltransferase complex > Piccolo module > component EAF6
Trifolium pratense, MapMan bin assignment (PLAZA 5.0)

Identifier: 12.3.1.1.1.2
Parent bin: Chromatin organisation > post-translational histone modification > histone acetylation > NuA4 histone acetyltransferase complex > Piccolo module

Genes assigned to this bin (2):
- TPR.G24709
- TPR.G6322
